(R)-mevalonate degradation in Winogradskyella ouciana

Class: Metabolic intermediate metabolism. Proteins placed by automatic annotation (unreviewed entries).

Sub-pathway: (S)-3-hydroxy-3-methylglutaryl-CoA from (R)-mevalonate
Step 1 of 1: hydroxymethylglutaryl-CoA reductase (EC 1.1.1.88). Genes: F1003_06080 (A0A7K1GB29)
  (R)-mevalonate + 2 NAD(+) + CoA = (3S)-3-hydroxy-3-methylglutaryl-CoA + 2 NADH + 2 H(+) [RHEA:14833]
